Organism: Gracilibacillus halotolerans. Proteins placed by automatic annotation (unreviewed entries).

Sub-pathway: menaquinol from 1,4-dihydroxy-2-naphthoate
Step 1 of 2: 1,4-dihydroxy-2-naphthoate polyprenyltransferase (EC 2.5.1.74). Genes: menA (GGQ92_000006, A0A841RFK7)
  an all-trans-polyprenyl diphosphate + 1,4-dihydroxy-2-naphthoate + H(+) = a 2-demethylmenaquinol + CO2 + diphosphate [RHEA:26478]
Step 2 of 2: demethylmenaquinone methyltransferase (EC 2.1.1.163). Genes: menG (GGQ92_000421, A0A841RL07)
  a 2-demethylmenaquinol + S-adenosyl-L-methionine = a menaquinol + S-adenosyl-L-homocysteine + H(+) [RHEA:42640]

Not placed at a step:
Member: o-succinylbenzoate synthase (EC 4.2.1.113). Genes: menC (GGQ92_001856, A0A841RNS6)
  (1R,6R)-6-hydroxy-2-succinyl-cyclohexa-2,4-diene-1-carboxylate = 2-succinylbenzoate + H2O [RHEA:10196]
Member: o-succinylbenzoate--CoA ligase (EC 6.2.1.26). Genes: menE (GGQ92_000011, A0A841RJU5)
  2-succinylbenzoate + ATP + CoA = 2-succinylbenzoyl-CoA + AMP + diphosphate [RHEA:17009]
Member: isochorismate synthase (EC 5.4.4.2). Genes: menF (GGQ92_000007, A0A841RBH2)
  chorismate = isochorismate [RHEA:18985]
Member: 2-succinyl-5-enolpyruvyl-6-hydroxy-3-cyclohexene-1-carboxylic-acid synthase (EC 2.2.1.9). Genes: menD (GGQ92_000008, A0A841RFA0)
  isochorismate + 2-oxoglutarate + H(+) = 5-enolpyruvoyl-6-hydroxy-2-succinyl-cyclohex-3-ene-1-carboxylate + CO2 [RHEA:25593]
Member: 2-succinyl-6-hydroxy-2,4-cyclohexadiene-1-carboxylate synthase (EC 4.2.99.20). Genes: menH (GGQ92_000009, A0A841RGR8)
  5-enolpyruvoyl-6-hydroxy-2-succinyl-cyclohex-3-ene-1-carboxylate = (1R,6R)-6-hydroxy-2-succinyl-cyclohexa-2,4-diene-1-carboxylate + pyruvate [RHEA:25597]
Member: 1,4-dihydroxy-2-naphthoyl-CoA synthase (EC 4.1.3.36). Genes: menB (GGQ92_000010, A0A841RHW8)
  2-succinylbenzoyl-CoA + H(+) = 1,4-dihydroxy-2-naphthoyl-CoA + H2O [RHEA:26562]

Pathway: menaquinone biosynthesis (quinol/quinone metabolism) in Gracilibacillus halotolerans.
